Organism: Methanomethylovorans hollandica DSM 15978. Proteins placed by automatic annotation (unreviewed entries).

Sub-pathway: cob(II)yrinate a,c-diamide from sirohydrochlorin (anaerobic route)
Step 1 of 10: sirohydrochlorin cobaltochelatase (EC 4.99.1.3); sirohydrochlorin nickelchelatase (EC 4.99.1.11). Genes: cbiX (Metho_0734, L0KYC6)
  Co-sirohydrochlorin + 2 H(+) = sirohydrochlorin + Co(2+) [RHEA:15893]
  Ni-sirohydrochlorin + 2 H(+) = sirohydrochlorin + Ni(2+) [RHEA:52796]
Step 6 of 10: cobalt-precorrin-5B (C(1))-methyltransferase (EC 2.1.1.195). Genes: cbiD (Metho_2294, L0L211)
  Co-precorrin-5B + S-adenosyl-L-methionine = Co-precorrin-6A + S-adenosyl-L-homocysteine [RHEA:26285]
Step 8 of 10: cobalt-precorrin-6B (C(15))-methyltransferase [decarboxylating] (EC 2.1.1.196). Genes: cbiT (Metho_2188, L0KZ31)
  Co-precorrin-6B + S-adenosyl-L-methionine = Co-precorrin-7 + S-adenosyl-L-homocysteine + CO2 [RHEA:36067]
Step 10 of 10: cobyrinate a,c-diamide synthase (glutamine-hydrolyzing) (EC 6.3.5.11); Ni-sirohydrochlorin a,c-diamide synthase (EC 6.3.5.12). Genes: cbiA (Metho_0464, L0KUD7), cbiA (Metho_0541, L0KUM8)
  cob(II)yrinate + 2 L-glutamine + 2 ATP + 2 H2O = cob(II)yrinate a,c diamide + 2 L-glutamate + 2 ADP + 2 phosphate + 2 H(+) [RHEA:26289]
  Ni-sirohydrochlorin + 2 L-glutamine + 2 ATP + 2 H2O = Ni-sirohydrochlorin a,c-diamide + 2 L-glutamate + 2 ADP + 2 phosphate + 2 H(+) [RHEA:52896]

Sub-pathway: adenosylcobalamin from cob(II)yrinate a,c-diamide
Step 7 of 7: adenosylcobinamide-GDP ribazoletransferase (EC 2.7.8.26). Genes: cobS (Metho_1543, L0L061)
  alpha-ribazole 5'-phosphate + adenosylcob(III)inamide-GDP = adenosylcob(III)alamin 5'-phosphate + GMP + H(+) [RHEA:23560]
  alpha-ribazole + adenosylcob(III)inamide-GDP = adenosylcob(III)alamin + GMP + H(+) [RHEA:16049]

Not placed at a step:
Member: threonine-phosphate decarboxylase (EC 4.1.1.81). Genes: Metho_1540 (L0KYH8)
  O-phospho-L-threonine + H(+) = (R)-1-aminopropan-2-yl phosphate + CO2 [RHEA:11492]
Other members. Genes: cobD (Metho_1541, L0KX90), Metho_2194 (L0KY43), Metho_2293 (L0KYD0), Metho_2193 (L0KZ35), cbiM (Metho_2292, L0KZB7), cobQ (Metho_2187, L0L0A1), cbiN (Metho_2291, L0L0H9), Metho_2190 (L0L1T7)

Pathway: adenosylcobalamin biosynthesis (cofactor biosynthesis) in Methanomethylovorans hollandica DSM 15978.
